A KEGG organism pathway
Organism: Cardiocondyla obscurior (Eukaryotes > Animals > Insects > Hymenoptera)
Projected from a reference pathway through KEGG orthologs, so not all of it need apply to this organism.
Only part of this genome's gene assignments is listed here.

## Genes
Prosalpha6 (139103402): 20S proteasome subunit alpha 6 [K02725; EC 3.4.25.1]
Prosalpha2 (139112716): 20S proteasome subunit alpha 2 [K02726; EC 3.4.25.1]
Prosalpha7 (139104956): 20S proteasome subunit alpha 7 [K02727; EC 3.4.25.1]
Prosalpha3 (139104884): 20S proteasome subunit alpha 3 [K02728; EC 3.4.25.1]
Prosalpha5 (139101834): 20S proteasome subunit alpha 5 [K02729; EC 3.4.25.1]
139102216: 20S proteasome subunit alpha 1 [K02730; EC 3.4.25.1]
Prosalpha4 (139112141): 20S proteasome subunit alpha 4 [K02731; EC 3.4.25.1]
Prosbeta6 (139104985): 20S proteasome subunit beta 6 [K02732; EC 3.4.25.1]
139112217: 20S proteasome subunit beta 4 [K02734; EC 3.4.25.1]
Prosbeta3 (139105039): 20S proteasome subunit beta 3 [K02735; EC 3.4.25.1]
Prosbeta7 (139111883): 20S proteasome subunit beta 7 [K02736; EC 3.4.25.1]
Prosbeta5 (139111301): 20S proteasome subunit beta 5 [K02737; EC 3.4.25.1]
Prosbeta1 (139102546): 20S proteasome subunit beta 1 [K02738; EC 3.4.25.1]
Prosbeta2 (139112371): 20S proteasome subunit beta 2 [K02739; EC 3.4.25.1]
Rpn10 (139103512): 26S proteasome regulatory subunit N10 [K03029]
Rpn11 (139107956): 26S proteasome regulatory subunit N11 [K03030]
Rpn12 (139106445): 26S proteasome regulatory subunit N12 [K03031]
Rpn2 (139107078): 26S proteasome regulatory subunit N2 [K03032]
Rpn3 (139104601): 26S proteasome regulatory subunit N3 [K03033]
Rpn5 (139107484): 26S proteasome regulatory subunit N5 [K03035]
Rpn6 (139108513): 26S proteasome regulatory subunit N6 [K03036]
Rpn7 (139107258): 26S proteasome regulatory subunit N7 [K03037]
Rpn8 (139105778): 26S proteasome regulatory subunit N8 [K03038]
Rpn9 (139113239): 26S proteasome regulatory subunit N9 [K03039]
Rpt1 (139106591): 26S proteasome regulatory subunit T1 [K03061]
Rpt2 (139113736): 26S proteasome regulatory subunit T2 [K03062]
Rpt3 (139103705): 26S proteasome regulatory subunit T3 [K03063]
Rpt4 (139101210): 26S proteasome regulatory subunit T4 [K03064]
Rpt5 (139106613): 26S proteasome regulatory subunit T5 [K03065]
Rpt6 (139104780): 26S proteasome regulatory subunit T6 [K03066]
Rpn13 (139105346): 26S proteasome regulatory subunit N13 [K06691]
139112058: 26S proteasome regulatory subunit N4 [K06693]
Reg (139108515): proteasome activator subunit 3 (PA28 gamma) [K06698]
139102872: proteasome activator subunit 4 [K06699]
Pi31 (139109496): proteasome inhibitor subunit 1 (PI31) [K06700]
Sem1 (139108375): 26 proteasome complex subunit DSS1 [K10881]
Pomp (139102317): proteasome maturation protein [K11599]

The pathway described above: Proteasome - Cardiocondyla obscurior
KEGG pathway cobs03050
Class: Genetic Information Processing > Folding, sorting and degradation

The proteasome is a protein-destroying apparatus involved in many essential cellular functions, such as regulation of cell cycle, cell differentiation, signal transduction pathways, antigen processing for appropriate immune responses, stress signaling, inflammatory responses, and apoptosis. It is capable of degrading a variety of cellular proteins in a rapid and timely fashion and most substrate proteins are modified by ubiquitin before their degradation by the proteasome. The proteasome is a large protein complex consisting of a proteolytic core called the 20S particle and ancillary factors that regulate its activity in various ways. The most common form is the 26S proteasome containing one 20S core particle and two 19S regulatory particles that enable the proteasome to degrade ubiquitinated proteins by an ATP-dependent mechanism. Another form is the immunoproteasome containing two 11S regulatory particles, PA28 alpha and PA28 beta, which are induced by interferon gamma under the conditions of intensified immune response. Other regulatory particles include PA28 gamma and PA200. Although PA28 gamma also belongs to a family of activators of the 20S proteasome, it is localized within the nucleus and forms a homoheptamer. PA28 gamma has been implicated in the regulation of cell cycle progression and apoptosis. PA200 has been identified as a large nuclear protein that stimulates proteasomal hydrolysis of peptides.
